S-adenosyl-L-methionine biosynthesis in Actinomadura physcomitrii

Class: Amino-acid biosynthesis. Proteins placed by automatic annotation (unreviewed entries).

Sub-pathway: S-adenosyl-L-methionine from L-methionine
Step 1 of 1: methionine adenosyltransferase (EC 2.5.1.6). Genes: metK (F8568_013000, A0A6I4MA65)
  L-methionine + ATP + H2O = S-adenosyl-L-methionine + phosphate + diphosphate [RHEA:21080]
